Polypeptide chain elongation in Ascoidea rubescens DSM 1968

Class: Protein biosynthesis. Proteins placed by automatic annotation (unreviewed entries).

Member. Genes: ASCRUDRAFT_34156 (A0A1D2VIC0)
  ATP + H2O = ADP + phosphate + H(+) [RHEA:13065]
Other members. Genes: MEF1 (ASCRUDRAFT_39399, A0A1D2V9R5)
